Organism: Ciceribacter ferrooxidans. Proteins placed by automatic annotation (unreviewed entries).

Sub-pathway: 7,8-diaminononanoate from 8-amino-7-oxononanoate (SAM route)
Step 1 of 1: adenosylmethionine--8-amino-7-oxononanoate transaminase (EC 2.6.1.62). Genes: bioA (EUU22_17275, A0A4Q2SZN8)
  (8S)-8-amino-7-oxononanoate + S-adenosyl-L-methionine = S-adenosyl-4-methylsulfanyl-2-oxobutanoate + (7R,8S)-7,8-diammoniononanoate [RHEA:16861]

Sub-pathway: biotin from 7,8-diaminononanoate
Step 1 of 2: dethiobiotin synthase (EC 6.3.3.3). Genes: bioD (EUU22_17280, A0A4Q2SZW7)
  (7R,8S)-7,8-diammoniononanoate + CO2 + ATP = (4R,5S)-dethiobiotin + ADP + phosphate + 3 H(+) [RHEA:15805]
  (7R,8S)-8-amino-7-(carboxyamino)nonanoate + ATP = (4R,5S)-dethiobiotin + ADP + phosphate + H(+) [RHEA:63684]
Step 2 of 2: biotin synthase (EC 2.8.1.6). Genes: bioB (EUU22_17290, A0A4Q2SWQ4)
  (4R,5S)-dethiobiotin + (sulfur carrier)-SH + 2 reduced [2Fe-2S]-[ferredoxin] + 2 S-adenosyl-L-methionine = (sulfur carrier)-H + biotin + 2 5'-deoxyadenosine + 2 L-methionine + 2 oxidized [2Fe-2S]-[ferredoxin] [RHEA:22060]

Not placed at a step:
Member. Genes: bioZ (EUU22_17270, A0A4V1RPM1)
  glutaryl-CoA + malonyl-[ACP] + H(+) = 3-oxo-6-carboxyhexanoyl-[ACP] + CO2 + CoA [RHEA:67904]
  malonyl-[ACP] + an acyl-CoA + H(+) = a 3-oxoacyl-[ACP] + CO2 + CoA [RHEA:44448]
Other members. Genes: EUU22_04020 (A0A4Q2TMA8)

Pathway: biotin biosynthesis (cofactor biosynthesis) in Ciceribacter ferrooxidans.
